Phosphatidylinositol phosphate biosynthesis in Panthera tigris altaica

Class: Phospholipid metabolism. Proteins placed by automatic annotation (unreviewed entries).

Member: phosphatidylinositol-4,5-bisphosphate 3-kinase (EC 2.7.1.153). Genes: ENSPTIG00000021535.1 (A0A8C9L3A6)
  a 1,2-diacyl-sn-glycero-3-phospho-(1D-myo-inositol-4,5-bisphosphate) + ATP = a 1,2-diacyl-sn-glycero-3-phospho-(1D-myo-inositol-3,4,5-trisphosphate) + ADP + H(+) [RHEA:21292]
Member: phosphatidylinositol-4,5-bisphosphate 3-kinase (EC 2.7.1.153); non-specific serine/threonine protein kinase (EC 2.7.11.1); phosphatidylinositol 3-kinase (EC 2.7.1.137); phosphatidylinositol-4-phosphate 3-kinase (EC 2.7.1.154). Genes: ENSPTIG00000000092.1 (A0A8C9JDR7)
  a 1,2-diacyl-sn-glycero-3-phospho-(1D-myo-inositol-4,5-bisphosphate) + ATP = a 1,2-diacyl-sn-glycero-3-phospho-(1D-myo-inositol-3,4,5-trisphosphate) + ADP + H(+) [RHEA:21292]
  L-seryl-[protein] + ATP = O-phospho-L-seryl-[protein] + ADP + H(+) [RHEA:17989]
  a 1,2-diacyl-sn-glycero-3-phospho-(1D-myo-inositol) + ATP = a 1,2-diacyl-sn-glycero-3-phospho-(1D-myo-inositol-3-phosphate) + ADP + H(+) [RHEA:12709]
  a 1,2-diacyl-sn-glycero-3-phospho-(1D-myo-inositol 4-phosphate) + ATP = a 1,2-diacyl-sn-glycero-3-phospho-(1D-myo-inositol-3,4-bisphosphate) + ADP + H(+) [RHEA:18373]
Member: phosphatidylinositol-4,5-bisphosphate 3-kinase (EC 2.7.1.153); non-specific serine/threonine protein kinase (EC 2.7.11.1). Genes: ENSPTIG00000007561.1 (A0A8C9JRR5)
  a 1,2-diacyl-sn-glycero-3-phospho-(1D-myo-inositol-4,5-bisphosphate) + ATP = a 1,2-diacyl-sn-glycero-3-phospho-(1D-myo-inositol-3,4,5-trisphosphate) + ADP + H(+) [RHEA:21292]
  L-seryl-[protein] + ATP = O-phospho-L-seryl-[protein] + ADP + H(+) [RHEA:17989]
  1-octadecanoyl-2-(5Z,8Z,11Z,14Z)-eicosatetraenoyl-sn-glycero-3-phospho-1D-myo-inositol 4,5-bisphosphate + ATP = 1-octadecanoyl-2-(5Z,8Z,11Z,14Z-eicosatetraenoyl)-sn-glycero-3-phospho-(1D-myo-inositol 3,4,5-triphosphate) + ADP + H(+) [RHEA:43396]
Member: phosphatidylinositol-4,5-bisphosphate 3-kinase (EC 2.7.1.153); non-specific serine/threonine protein kinase (EC 2.7.11.1); phosphatidylinositol 3-kinase (EC 2.7.1.137). Genes: ENSPTIG00000009726.1 (A0A8C9JLN8)
  a 1,2-diacyl-sn-glycero-3-phospho-(1D-myo-inositol-4,5-bisphosphate) + ATP = a 1,2-diacyl-sn-glycero-3-phospho-(1D-myo-inositol-3,4,5-trisphosphate) + ADP + H(+) [RHEA:21292]
  L-seryl-[protein] + ATP = O-phospho-L-seryl-[protein] + ADP + H(+) [RHEA:17989]
  1-octadecanoyl-2-(5Z,8Z,11Z,14Z)-eicosatetraenoyl-sn-glycero-3-phospho-1D-myo-inositol 4,5-bisphosphate + ATP = 1-octadecanoyl-2-(5Z,8Z,11Z,14Z-eicosatetraenoyl)-sn-glycero-3-phospho-(1D-myo-inositol 3,4,5-triphosphate) + ADP + H(+) [RHEA:43396]
  a 1,2-diacyl-sn-glycero-3-phospho-(1D-myo-inositol) + ATP = a 1,2-diacyl-sn-glycero-3-phospho-(1D-myo-inositol-3-phosphate) + ADP + H(+) [RHEA:12709]
  1,2-dioctanoyl-sn-glycero-3-phospho-(1D-myo-inositol-4,5-bisphosphate) + ATP = 1,2-dioctanoyl-sn-glycero-3-phospho-(1D-myo-inositol-3,4,5-trisphosphate) + ADP + H(+) [RHEA:55632]
